Carnitine O-palmitoyltransferase 2, mitochondrial (CPT2, UniProt Q2KJB7)

Organism: Bos taurus
EC: 2.3.1.21

Reactions catalysed
Palmityl-CoA + L-Carnitine <=> L-Palmitoylcarnitine + Coenzyme A
4,8-Dimethylnonanoyl-CoA + L-Carnitine <=> 4,8 Dimethylnonanoyl carnitine + Coenzyme A
Dodecanoic acid + Coenzyme A => Lauroyl-CoA + L-Carnitine
Stearoyl-CoA + L-Carnitine <=> Stearoylcarnitine + Coenzyme A